FAD biosynthesis in Thiomonas bhubaneswarensis

Class: Cofactor biosynthesis. Proteins placed by automatic annotation (unreviewed entries).

Sub-pathway: FAD from FMN
Step 1 of 1: FAD synthase (EC 2.7.7.2); riboflavin kinase (EC 2.7.1.26). Genes: Ga0061069_10725 (A0A0K6I4N2)
  FMN + ATP + H(+) = FAD + diphosphate [RHEA:17237]
  riboflavin + ATP = FMN + ADP + H(+) [RHEA:14357]
